Lipoprotein biosynthesis (signal peptide cleavage) in Anoxybacillus mongoliensis

Class: Protein modification. Proteins placed by automatic annotation (unreviewed entries).

Other members. Genes: lspA (HNR43_000915, A0A7W8JG30)
